L-methionine biosynthesis via de novo pathway in Parahaliea aestuarii

Class: Amino-acid biosynthesis. Proteins placed by automatic annotation (unreviewed entries).

Sub-pathway: L-homoserine from L-aspartate
Step 1 of 3: aspartate kinase (EC 2.7.2.4). Genes: FVW59_16330 (A0A5C8ZN12), FVW59_07020 (A0A5C8ZYL4)
  L-aspartate + ATP = 4-phospho-L-aspartate + ADP [RHEA:23776]
Step 2 of 3: aspartate-semialdehyde dehydrogenase (EC 1.2.1.11). Genes: asd (FVW59_12570, A0A5C8ZUA2)
  L-aspartate 4-semialdehyde + phosphate + NADP(+) = 4-phospho-L-aspartate + NADPH + H(+) [RHEA:24284]
Step 3 of 3: homoserine dehydrogenase (EC 1.1.1.3). Genes: FVW59_10925 (A0A5C8ZTA7)
  L-homoserine + NAD(+) = L-aspartate 4-semialdehyde + NADH + H(+) [RHEA:15757]

Sub-pathway: O-succinyl-L-homoserine from L-homoserine
Step 1 of 1: homoserine O-succinyltransferase (EC 2.3.1.46). Genes: metXS (FVW59_07475, A0A5C8ZWM7)
  L-homoserine + succinyl-CoA = O-succinyl-L-homoserine + CoA [RHEA:22008]

Sub-pathway: L-homocysteine from O-succinyl-L-homoserine
Step 1 of 1. Genes: metZ (FVW59_12625, A0A5C8ZUB2)
  O-succinyl-L-homoserine + hydrogen sulfide = L-homocysteine + succinate [RHEA:27826]

Sub-pathway: L-methionine from L-homocysteine (MetH route)
Step 1 of 1: methionine synthase (EC 2.1.1.13). Genes: metH (FVW59_13150, A0A5C8ZRY8)
  (6S)-5-methyl-5,6,7,8-tetrahydrofolate + L-homocysteine = (6S)-5,6,7,8-tetrahydrofolate + L-methionine [RHEA:11172]
